Organism: Aethionema arabicum
Source: PlantRegMap
Method: promoter scan with the factor's binding motif, no further support

Genes with the motif in their promoter (1807):
AA1028G00001, AA102G00014, AA102G00024, AA102G00038, AA102G00039, AA102G00050, AA102G00072, AA102G00092, AA102G00096, AA102G00098, AA102G00101, AA102G00117, AA102G00119, AA102G00122, AA102G00131, AA102G00132, AA102G00135, AA102G00149, AA102G00159, AA102G00162, AA102G00173, AA102G00182, AA102G00190, AA102G00203, AA102G00210,
AA102G00220, AA102G00221, AA102G00224, AA102G00226, AA102G00229, AA102G00230, AA102G00232, AA102G00246, AA102G00248, AA102G00250, AA102G00251, AA102G00256, AA102G00260, AA102G00262, AA102G00267, AA102G00271, AA102G00276, AA102G00287, AA102G00293, AA102G00325, AA102G00344, AA1041G00002, AA1056G00001, AA105G00005, AA105G00017,
AA105G00037, AA105G00039, AA106G00003, AA106G00005, AA106G00006, AA109G00022, AA10G00010, AA10G00019, AA10G00024, AA10G00055, AA10G00061, AA10G00068, AA10G00089, AA10G00118, AA10G00130, AA10G00136, AA10G00137, AA10G00151, AA10G00152, AA10G00156, AA10G00157, AA10G00171, AA10G00215, AA10G00219, AA10G00255,
AA10G00272, AA10G00277, AA10G00287, AA10G00312, AA10G00318, AA10G00324, AA10G00354, AA10G00396, AA10G00401, AA10G00413, AA10G00425, AA10G00444, AA10G00447, AA10G00460, AA10G00490, AA10G00492, AA112G00003, AA114G00015, AA114G00019, AA1165G00002, AA116G00006, AA1172G00001, AA1188G00001, AA118G00003, AA118G00037,
AA118G00065, AA118G00072, AA119G00015, AA11G00007, AA11G00039, AA11G00053, AA11G00064, AA11G00082, AA11G00101, AA11G00128, AA11G00129, AA11G00130, AA11G00131, AA11G00134, AA11G00135, AA11G00136, AA11G00137, AA11G00146, AA11G00150, AA1237G00001, AA123G00001, AA123G00003, AA123G00013, AA123G00016, AA123G00017,
AA123G00020, AA123G00045, AA123G00047, AA123G00060, AA123G00069, AA123G00104, AA123G00118, AA123G00119, AA123G00128, AA123G00133, AA123G00136, AA123G00141, AA123G00145, AA123G00156, AA123G00164, AA123G00171, AA124G00016, AA124G00020, AA124G00022, AA127G00002, AA127G00006, AA127G00013, AA127G00019, AA128G00008, AA128G00009,
AA128G00014, AA1290G00001, AA129G00002, AA129G00003, AA129G00015, AA12G00008, AA12G00034, AA12G00044, AA12G00082, AA12G00083, AA12G00090, AA12G00092, AA12G00113, AA12G00120, AA12G00121, AA12G00122, AA12G00123, AA12G00143, AA12G00148, AA12G00149, AA12G00150, AA12G00157, AA12G00158, AA12G00191, AA12G00199,
AA12G00207, AA130G00005, AA130G00007, AA131G00027, AA131G00044, AA131G00055, AA132G00007, AA1332G00002, AA134G00026, AA134G00039, AA134G00040, AA135G00005, AA135G00006, AA1399G00002, AA13G00049, AA13G00091, AA13G00095, AA13G00101, AA13G00120, AA13G00126, AA13G00143, AA141G00005, AA142G00003, AA144G00002, AA148G00005,
AA14G00017, AA14G00034, AA14G00046, AA14G00047, AA14G00063, AA14G00066, AA14G00076, AA14G00087, AA14G00094, AA14G00099, AA1510G00001, AA157G00001, AA159G00005, AA15G00049, AA15G00060, AA15G00063, AA15G00064, AA15G00076, AA15G00082, AA15G00087, AA15G00088, AA15G00100, AA15G00101, AA15G00102, AA15G00105,
AA15G00121, AA15G00122, AA15G00127, AA15G00135, AA15G00142, AA15G00173, AA15G00182, AA15G00193, AA15G00205, AA15G00259, AA15G00278, AA15G00283, AA15G00285, AA15G00289, AA15G00295, AA15G00299, AA15G00300, AA15G00301, AA15G00326, AA160G00005, AA162G00001, AA165G00003, AA166G00002, AA166G00009, AA166G00010,
AA167G00006, AA168G00024, AA168G00026, AA169G00012, AA16G00031, AA16G00035, AA16G00038, AA16G00042, AA16G00043, AA16G00049, AA16G00056, AA16G00072, AA16G00073, AA16G00086, AA16G00137, AA171G00004, AA172G00008, AA176G00001, AA176G00003, AA17G00007, AA17G00012, AA17G00022, AA17G00033, AA17G00038, AA17G00041,
AA17G00043, AA17G00078, AA17G00083, AA17G00111, AA17G00113, AA17G00122, AA17G00125, AA181G00001, AA1847G00001, AA18G00033, AA18G00034, AA18G00035, AA18G00038, AA18G00039, AA18G00042, AA18G00058, AA18G00080, AA18G00102, AA18G00103, AA18G00112, AA18G00118, AA18G00127, AA18G00179, AA18G00211, AA18G00235,
AA190G00001, AA196G00002, AA198G00025, AA19G00006, AA19G00012, AA19G00014, AA19G00017, AA19G00022, AA19G00027, AA19G00037, AA19G00041, AA19G00045, AA19G00067, AA19G00102, AA19G00104, AA19G00106, AA19G00109, AA19G00111, AA19G00115, AA19G00118, AA19G00119, AA19G00131, AA19G00132, AA19G00150, AA19G00209,
AA19G00214, AA19G00224, AA19G00230, AA19G00241, AA19G00247, AA19G00252, AA19G00256, AA19G00271, AA19G00289, AA19G00294, AA19G00324, AA19G00325, AA19G00330, AA19G00331, AA19G00334, AA19G00335, AA19G00336, AA19G00345, AA19G00369, AA19G00373, AA19G00440, AA19G00453, AA19G00469, AA19G00489, AA1G00005,
AA1G00019, AA1G00021, AA1G00028, AA1G00031, AA1G00032, AA1G00035, AA1G00040, AA1G00045, AA1G00054, AA1G00073, AA1G00080, AA1G00105, AA1G00124, AA1G00142, AA1G00162, AA1G00173, AA1G00178, AA200G00003, AA204G00002, AA207G00004, AA209G00002, AA209G00003, AA20G00006, AA20G00009, AA20G00013,
AA20G00019, AA20G00031, AA20G00050, AA20G00052, AA20G00055, AA20G00065, AA20G00113, AA20G00114, AA20G00115, AA20G00116, AA216G00001, AA216G00005, AA218G00009, AA21G00017, AA21G00040, AA21G00070, AA21G00103, AA21G00106, AA21G00110, AA21G00116, AA21G00137, AA21G00142, AA21G00151, AA21G00170, AA21G00171,
AA21G00179, AA21G00224, AA21G00231, AA21G00238, AA21G00258, AA21G00277, AA21G00278, AA21G00315, AA21G00321, AA21G00345, AA21G00361, AA21G00367, AA21G00374, AA21G00375, AA21G00384, AA21G00393, AA21G00406, AA21G00411, AA21G00422, AA21G00449, AA21G00454, AA21G00468, AA21G00474, AA21G00486, AA21G00487,
AA21G00489, AA21G00501, AA21G00560, AA21G00564, AA21G00571, AA220G00001, AA225G00005, AA228G00013, AA22G00001, AA22G00004, AA22G00006, AA22G00010, AA22G00016, AA22G00019, AA22G00023, AA22G00024, AA22G00031, AA22G00040, AA22G00044, AA22G00048, AA22G00054, AA22G00063, AA22G00082, AA22G00083, AA22G00098,
AA22G00099, AA22G00107, AA2339G00001, AA234G00002, AA2373G00001, AA23G00006, AA23G00019, AA23G00031, AA23G00039, AA23G00042, AA23G00060, AA23G00061, AA23G00078, AA23G00090, AA23G00092, AA23G00093, AA23G00101, AA23G00103, AA242G00006, AA2430G00001, AA244G00001, AA246G00010, AA24G00005, AA24G00022, AA24G00043,
AA24G00071, AA251G00001, AA25G00002, AA25G00006, AA25G00007, AA25G00017, AA25G00036, AA25G00045, AA25G00051, AA25G00059, AA25G00068, AA25G00069, AA25G00070, AA25G00074, AA25G00076, AA25G00092, AA25G00105, AA25G00125, AA25G00149, AA25G00166, AA25G00167, AA25G00170, AA262G00002, AA268G00004, AA26G00027,
AA26G00107, AA26G00112, AA26G00126, AA26G00141, AA26G00142, AA26G00148, AA26G00170, AA26G00176, AA26G00178, AA26G00197, AA26G00198, AA26G00212, AA26G00214, AA26G00238, AA26G00239, AA26G00246, AA26G00272, AA26G00274, AA26G00295, AA26G00296, AA26G00313, AA26G00330, AA26G00333, AA26G00334, AA26G00351,
AA26G00355, AA26G00362, AA26G00363, AA26G00380, AA26G00381, AA26G00424, AA26G00464, AA26G00468, AA26G00482, AA26G00488, AA26G00489, AA26G00513, AA26G00532, AA26G00540, AA26G00541, AA26G00584, AA26G00588, AA26G00589, AA26G00614, AA26G00624, AA26G00629, AA26G00631, AA26G00636, AA26G00648, AA26G00651,
AA26G00672, AA26G00712, AA26G00714, AA26G00724, AA26G00733, AA26G00778, AA26G00790, AA26G00818, AA272G00004, AA274G00002, AA275G00001, AA276G00002, AA27G00002, AA27G00009, AA27G00020, AA27G00025, AA27G00048, AA27G00062, AA27G00108, AA27G00109, AA27G00110, AA27G00111, AA27G00112, AA27G00113, AA27G00114,
AA27G00115, AA27G00180, AA27G00203, AA27G00206, AA280G00004, AA288G00003, AA28G00003, AA28G00006, AA28G00020, AA299G00001, AA29G00029, AA29G00031, AA29G00033, AA29G00058, AA29G00059, AA29G00061, AA29G00070, AA29G00073, AA29G00086, AA29G00097, AA29G00110, AA29G00112, AA29G00128, AA29G00147, AA29G00163,
AA29G00170, AA29G00197, AA29G00203, AA29G00219, AA29G00224, AA29G00244, AA29G00263, AA29G00308, AA29G00322, AA29G00330, AA2G00013, AA2G00015, AA2G00028, AA2G00031, AA2G00053, AA2G00063, AA2G00122, AA2G00123, AA2G00127, AA2G00154, AA2G00161, AA2G00174, AA2G00177, AA2G00182, AA2G00223,
AA2G00233, AA305G00005, AA30G00004, AA30G00008, AA30G00012, AA30G00016, AA30G00041, AA30G00051, AA30G00054, AA30G00055, AA30G00071, AA30G00074, AA30G00085, AA30G00087, AA30G00120, AA30G00155, AA30G00190, AA30G00194, AA30G00214, AA30G00246, AA30G00253, AA30G00279, AA30G00298, AA30G00307, AA30G00309,
AA30G00310, AA30G00316, AA30G00329, AA30G00332, AA30G00337, AA30G00341, AA30G00355, AA30G00356, AA30G00362, AA30G00363, AA30G00377, AA310G00003, AA3165G00003, AA31G00020, AA31G00021, AA31G00028, AA31G00029, AA31G00044, AA31G00049, AA31G00063, AA31G00070, AA31G00108, AA31G00116, AA31G00124, AA31G00188,
AA31G00196, AA31G00224, AA31G00229, AA31G00230, AA31G00260, AA31G00265, AA31G00291, AA31G00311, AA31G00330, AA31G00369, AA31G00404, AA31G00429, AA31G00432, AA31G00440, AA31G00449, AA31G00463, AA31G00471, AA31G00474, AA31G00485, AA31G00497, AA31G00503, AA31G00547, AA31G00560, AA31G00563, AA31G00574,
AA31G00577, AA31G00590, AA31G00597, AA31G00620, AA31G00631, AA31G00632, AA31G00645, AA31G00647, AA31G00656, AA31G00663, AA31G00664, AA31G00673, AA31G00704, AA31G00712, AA31G00718, AA31G00745, AA31G00748, AA31G00769, AA31G00772, AA31G00785, AA31G00797, AA31G00800, AA31G00807, AA31G00808, AA31G00838,
AA31G00845, AA31G00861, AA31G00876, AA326G00007, AA329G00001, AA32G00002, AA32G00015, AA32G00028, AA32G00032, AA32G00035, AA32G00086, AA32G00089, AA32G00102, AA32G00192, AA32G00194, AA32G00223, AA32G00228, AA32G00231, AA32G00272, AA32G00300, AA32G00301, AA32G00321, AA32G00323, AA32G00325, AA32G00332,
AA32G00345, AA32G00355, AA32G00366, AA32G00375, AA32G00380, AA32G00382, AA32G00394, AA32G00395, AA32G00409, AA32G00435, AA32G00452, AA32G00457, AA32G00463, AA32G00465, AA32G00471, AA32G00477, AA32G00484, AA32G00529, AA32G00542, AA32G00547, AA32G00561, AA32G00562, AA32G00563, AA32G00564, AA32G00580,
AA32G00593, AA32G00601, AA32G00653, AA32G00662, AA32G00676, AA32G00712, AA32G00713, AA32G00747, AA32G00748, AA32G00764, AA32G00765, AA32G00766, AA32G00767, AA32G00830, AA32G00846, AA32G00847, AA32G00896, AA32G00898, AA32G00899, AA32G00908, AA32G00909, AA32G00917, AA32G00918, AA32G00932, AA32G00940,
AA32G00942, AA32G00962, AA32G00983, AA32G01020, AA32G01027, AA32G01040, AA32G01042, AA32G01052, AA32G01053, AA32G01059, AA32G01060, AA32G01062, AA32G01068, AA32G01069, AA32G01079, AA32G01080, AA32G01091, AA32G01101, AA32G01136, AA32G01166, AA32G01171, AA32G01176, AA32G01179, AA32G01196, AA332G00005,
AA337G00005, AA33G00025, AA33G00029, AA33G00037, AA33G00059, AA33G00081, AA33G00092, AA33G00099, AA33G00104, AA33G00107, AA33G00109, AA33G00137, AA33G00142, AA33G00149, AA33G00152, AA33G00153, AA33G00154, AA33G00178, AA33G00196, AA33G00211, AA33G00248, AA33G00260, AA33G00265, AA33G00273, AA33G00298,
AA33G00304, AA33G00308, AA33G00311, AA33G00319, AA33G00325, AA33G00329, AA347G00006, AA34G00001, AA34G00018, AA34G00036, AA34G00040, AA34G00045, AA34G00046, AA34G00049, AA34G00052, AA34G00055, AA35G00004, AA35G00007, AA35G00008, AA35G00010, AA35G00012, AA35G00013, AA35G00041, AA35G00047, AA35G00064,
AA35G00080, AA361G00004, AA362G00003, AA36G00041, AA36G00046, AA36G00060, AA371G00007, AA376G00001, AA378G00001, AA37G00027, AA37G00035, AA37G00046, AA37G00088, AA37G00109, AA37G00116, AA37G00125, AA37G00127, AA37G00138, AA37G00154, AA37G00172, AA37G00181, AA385G00001, AA38G00012, AA38G00015, AA38G00038,
AA38G00048, AA38G00064, AA38G00065, AA38G00107, AA38G00111, AA396G00004, AA39G00002, AA39G00013, AA39G00034, AA39G00036, AA39G00044, AA39G00050, AA39G00051, AA39G00053, AA39G00062, AA39G00066, AA39G00074, AA39G00075, AA39G00087, AA39G00103, AA39G00116, AA39G00140, AA39G00143, AA39G00151, AA39G00152,
AA39G00165, AA39G00168, AA39G00170, AA39G00171, AA39G00174, AA39G00176, AA39G00182, AA39G00193, AA39G00204, AA39G00213, AA39G00228, AA39G00238, AA39G00240, AA39G00249, AA39G00267, AA39G00283, AA39G00284, AA39G00300, AA39G00316, AA39G00340, AA39G00345, AA39G00356, AA39G00361, AA39G00363, AA39G00375,
AA39G00402, AA39G00404, AA39G00418, AA39G00419, AA39G00428, AA39G00465, AA39G00494, AA39G00497, AA39G00510, AA39G00520, AA39G00521, AA39G00531, AA39G00535, AA39G00536, AA39G00558, AA39G00561, AA39G00569, AA39G00574, AA39G00583, AA39G00644, AA39G00654, AA39G00668, AA39G00669, AA39G00670, AA39G00692,
AA39G00693, AA39G00694, AA39G00698, AA39G00730, AA39G00738, AA39G00763, AA39G00781, AA39G00789, AA39G00792, AA39G00812, AA3G00007, AA3G00019, AA3G00022, AA3G00049, AA3G00051, AA3G00071, AA3G00091, AA3G00092, AA3G00100, AA3G00104, AA3G00131, AA3G00148, AA3G00154, AA3G00161, AA3G00174,
AA3G00179, AA3G00193, AA3G00195, AA3G00202, AA3G00213, AA3G00249, AA3G00262, AA3G00276, AA3G00310, AA3G00311, AA3G00312, AA3G00313, AA3G00319, AA403G00008, AA40G00006, AA40G00008, AA40G00021, AA40G00035, AA40G00043, AA40G00048, AA40G00050, AA40G00067, AA40G00071, AA40G00075, AA40G00090,
AA40G00103, AA40G00113, AA40G00114, AA40G00116, AA40G00122, AA40G00123, AA40G00127, AA40G00136, AA40G00141, AA40G00151, AA40G00176, AA40G00198, AA40G00206, AA40G00221, AA40G00232, AA40G00253, AA40G00270, AA40G00271, AA40G00273, AA40G00282, AA40G00290, AA40G00308, AA40G00313, AA40G00335, AA40G00364,
AA40G00372, AA40G00373, AA40G00380, AA40G00382, AA40G00392, AA40G00401, AA40G00403, AA40G00429, AA40G00433, AA40G00441, AA40G00446, AA40G00451, AA40G00460, AA40G00461, AA40G00492, AA40G00494, AA40G00498, AA40G00508, AA40G00517, AA40G00526, AA40G00538, AA40G00540, AA40G00546, AA40G00562, AA40G00566,
AA40G00576, AA40G00587, AA40G00593, AA40G00594, AA40G00600, AA40G00633, AA40G00652, AA41G00035, AA420G00004, AA42G00039, AA42G00054, AA43G00004, AA43G00009, AA43G00038, AA43G00078, AA43G00082, AA43G00084, AA44G00067, AA44G00144, AA44G00145, AA44G00148, AA44G00157, AA44G00166, AA44G00167, AA44G00168,
AA44G00171, AA44G00178, AA44G00186, AA44G00194, AA44G00197, AA44G00220, AA44G00222, AA44G00246, AA44G00248, AA44G00269, AA44G00270, AA44G00295, AA44G00351, AA44G00396, AA44G00432, AA44G00438, AA44G00441, AA44G00452, AA44G00455, AA44G00456, AA44G00475, AA44G00476, AA44G00480, AA44G00505, AA44G00532,
AA44G00548, AA44G00549, AA44G00567, AA44G00586, AA44G00615, AA44G00632, AA44G00658, AA44G00660, AA44G00681, AA44G00686, AA44G00702, AA44G00718, AA44G00719, AA44G00730, AA454G00003, AA45G00002, AA45G00015, AA45G00026, AA46G00011, AA46G00012, AA46G00026, AA46G00029, AA46G00034, AA46G00047, AA46G00051,
AA46G00058, AA46G00070, AA46G00077, AA46G00100, AA46G00129, AA46G00130, AA46G00139, AA46G00144, AA46G00161, AA46G00190, AA46G00207, AA46G00208, AA46G00215, AA479G00002, AA47G00021, AA47G00041, AA487G00004, AA48G00007, AA48G00008, AA48G00009, AA48G00029, AA48G00030, AA48G00038, AA49G00051, AA4G00004,
AA4G00009, AA4G00030, AA4G00040, AA4G00048, AA4G00081, AA4G00102, AA4G00104, AA4G00106, AA4G00107, AA4G00114, AA4G00117, AA4G00197, AA4G00203, AA4G00207, AA4G00224, AA4G00227, AA4G00231, AA4G00263, AA4G00266, AA4G00270, AA4G00273, AA4G00277, AA4G00281, AA4G00289, AA4G00291,
AA4G00303, AA4G00305, AA4G00315, AA4G00326, AA50G00006, AA50G00014, AA50G00037, AA52G00001, AA52G00026, AA52G00049, AA52G00054, AA52G00055, AA53G00020, AA53G00034, AA53G00044, AA53G00209, AA53G00223, AA53G00224, AA53G00230, AA53G00233, AA53G00275, AA53G00286, AA53G00312, AA53G00319, AA53G00325,
AA53G00340, AA53G00355, AA53G00359, AA53G00384, AA53G00388, AA53G00415, AA53G00417, AA53G00418, AA53G00429, AA53G00438, AA53G00452, AA53G00466, AA53G00472, AA53G00482, AA53G00496, AA53G00505, AA53G00507, AA53G00510, AA53G00514, AA53G00563, AA53G00580, AA53G00581, AA53G00583, AA53G00586, AA53G00600,
AA53G00604, AA53G00627, AA53G00632, AA53G00655, AA53G00673, AA53G00683, AA53G00699, AA53G00707, AA53G00716, AA53G00728, AA53G00731, AA53G00778, AA53G00824, AA53G00826, AA53G00833, AA53G00834, AA53G00864, AA53G00873, AA53G00896, AA53G00905, AA53G00908, AA53G00931, AA53G00945, AA53G01005, AA53G01020,
AA53G01032, AA53G01033, AA53G01039, AA53G01065, AA53G01067, AA53G01081, AA53G01085, AA53G01095, AA53G01112, AA53G01140, AA53G01156, AA53G01170, AA53G01202, AA53G01203, AA53G01204, AA53G01210, AA53G01246, AA53G01256, AA53G01267, AA53G01273, AA53G01299, AA53G01342, AA53G01355, AA53G01357, AA53G01360,
AA53G01412, AA53G01429, AA53G01431, AA53G01433, AA54G00022, AA54G00027, AA54G00044, AA54G00057, AA54G00061, AA54G00101, AA54G00136, AA54G00142, AA54G00212, AA54G00213, AA54G00223, AA54G00238, AA54G00243, AA54G00251, AA54G00294, AA54G00296, AA54G00304, AA54G00305, AA54G00308, AA54G00341, AA54G00362,
AA54G00372, AA54G00374, AA54G00383, AA54G00398, AA54G00399, AA54G00400, AA54G00435, AA554G00006, AA55G00031, AA55G00038, AA56G00026, AA56G00028, AA56G00036, AA56G00067, AA56G00077, AA570G00001, AA57G00003, AA57G00039, AA57G00049, AA57G00067, AA57G00077, AA57G00080, AA57G00108, AA57G00112, AA57G00113,
AA57G00122, AA57G00135, AA57G00137, AA57G00141, AA57G00161, AA57G00163, AA57G00177, AA57G00190, AA57G00191, AA57G00201, AA57G00223, AA57G00235, AA57G00248, AA57G00257, AA57G00261, AA57G00269, AA57G00288, AA57G00299, AA57G00300, AA57G00302, AA57G00312, AA57G00317, AA57G00329, AA57G00335, AA57G00352,
AA57G00354, AA57G00360, AA57G00444, AA57G00445, AA57G00463, AA57G00464, AA57G00489, AA57G00503, AA57G00509, AA58G00013, AA58G00014, AA58G00019, AA58G00024, AA592G00002, AA59G00006, AA5G00020, AA5G00021, AA5G00052, AA5G00068, AA5G00070, AA5G00071, AA5G00074, AA5G00076, AA5G00081, AA5G00103,
AA5G00112, AA5G00115, AA5G00120, AA5G00121, AA5G00125, AA5G00140, AA5G00157, AA5G00173, AA5G00175, AA5G00178, AA5G00188, AA5G00228, AA5G00232, AA5G00233, AA5G00236, AA5G00248, AA5G00252, AA5G00261, AA5G00328, AA60G00028, AA60G00035, AA60G00052, AA60G00072, AA60G00074, AA60G00082,
AA60G00089, AA60G00092, AA60G00098, AA60G00107, AA60G00133, AA60G00144, AA60G00176, AA60G00177, AA60G00210, AA60G00251, AA60G00255, AA617G00002, AA61G00017, AA61G00034, AA61G00037, AA61G00041, AA61G00043, AA61G00048, AA61G00075, AA61G00111, AA61G00115, AA61G00121, AA61G00129, AA61G00131, AA61G00137,
AA61G00156, AA61G00166, AA61G00197, AA61G00233, AA61G00234, AA61G00267, AA61G00269, AA61G00272, AA61G00298, AA61G00299, AA61G00305, AA61G00309, AA61G00315, AA61G00316, AA61G00336, AA61G00344, AA61G00345, AA61G00355, AA61G00357, AA61G00373, AA61G00384, AA61G00405, AA61G00407, AA61G00408, AA61G00410,
AA61G00427, AA61G00468, AA61G00484, AA61G00490, AA61G00493, AA61G00503, AA61G00535, AA61G00551, AA61G00563, AA61G00569, AA61G00581, AA61G00604, AA61G00606, AA61G00611, AA61G00618, AA61G00619, AA61G00620, AA61G00628, AA61G00633, AA61G00638, AA61G00641, AA61G00667, AA61G00686, AA622G00003, AA625G00001,
AA626G00002, AA62G00010, AA62G00057, AA63G00001, AA63G00002, AA63G00010, AA63G00011, AA63G00039, AA63G00040, AA63G00043, AA63G00051, AA64G00004, AA64G00025, AA655G00001, AA655G00002, AA659G00001, AA65G00015, AA65G00022, AA65G00023, AA65G00061, AA65G00069, AA65G00074, AA65G00079, AA65G00085, AA65G00109,
AA65G00110, AA65G00111, AA65G00119, AA65G00122, AA65G00165, AA65G00185, AA65G00186, AA65G00218, AA65G00224, AA65G00227, AA65G00228, AA65G00243, AA65G00249, AA65G00252, AA65G00284, AA65G00286, AA65G00287, AA65G00291, AA65G00304, AA65G00314, AA65G00315, AA65G00333, AA65G00337, AA65G00344, AA65G00358,
AA65G00366, AA663G00004, AA66G00016, AA67G00005, AA681G00002, AA68G00016, AA68G00042, AA68G00046, AA68G00053, AA69G00012, AA69G00027, AA69G00034, AA69G00035, AA69G00036, AA6G00009, AA6G00029, AA6G00073, AA6G00118, AA6G00122, AA6G00134, AA6G00137, AA6G00146, AA6G00150, AA6G00151, AA6G00153,
AA6G00164, AA6G00165, AA6G00210, AA6G00212, AA6G00242, AA6G00246, AA6G00247, AA6G00269, AA6G00273, AA6G00292, AA6G00293, AA6G00301, AA6G00326, AA6G00327, AA6G00349, AA70G00014, AA70G00018, AA71G00005, AA71G00011, AA72G00008, AA72G00009, AA72G00014, AA73G00006, AA74G00011, AA74G00033,
AA75G00003, AA75G00033, AA76G00004, AA76G00010, AA76G00027, AA77G00004, AA77G00013, AA77G00016, AA77G00021, AA782G00001, AA78G00014, AA79G00027, AA79G00034, AA79G00035, AA79G00043, AA79G00044, AA7G00004, AA7G00018, AA7G00056, AA7G00064, AA7G00071, AA7G00072, AA7G00073, AA7G00087, AA7G00092,
AA7G00100, AA7G00104, AA7G00117, AA7G00129, AA7G00137, AA7G00139, AA7G00144, AA808G00001, AA80G00007, AA80G00012, AA819G00002, AA81G00007, AA81G00013, AA81G00024, AA81G00027, AA81G00028, AA81G00038, AA81G00042, AA81G00047, AA82G00018, AA83G00012, AA83G00013, AA843G00001, AA843G00002, AA843G00003,
AA86G00001, AA86G00004, AA87G00001, AA87G00037, AA87G00042, AA87G00049, AA87G00063, AA87G00067, AA87G00071, AA87G00079, AA87G00081, AA87G00084, AA87G00104, AA87G00105, AA87G00111, AA87G00116, AA87G00123, AA87G00159, AA87G00163, AA87G00164, AA87G00174, AA87G00181, AA87G00223, AA87G00246, AA87G00253,
AA87G00259, AA87G00260, AA87G00262, AA87G00324, AA87G00326, AA87G00339, AA87G00344, AA87G00348, AA87G00351, AA87G00354, AA88G00005, AA89G00021, AA89G00027, AA89G00042, AA89G00048, AA89G00051, AA8G00006, AA8G00020, AA8G00021, AA8G00028, AA8G00030, AA8G00036, AA8G00059, AA8G00089, AA8G00090,
AA8G00095, AA8G00096, AA8G00098, AA8G00103, AA8G00109, AA8G00134, AA8G00136, AA8G00137, AA8G00138, AA8G00144, AA8G00150, AA8G00192, AA8G00194, AA8G00215, AA8G00218, AA8G00222, AA8G00235, AA8G00247, AA8G00257, AA8G00297, AA8G00310, AA8G00323, AA8G00329, AA8G00339, AA8G00346,
AA8G00347, AA8G00349, AA90G00016, AA90G00049, AA90G00051, AA90G00078, AA91G00005, AA93G00023, AA93G00032, AA93G00049, AA93G00053, AA93G00075, AA93G00077, AA93G00082, AA93G00083, AA93G00086, AA93G00102, AA93G00108, AA93G00109, AA93G00115, AA93G00116, AA93G00126, AA93G00131, AA93G00151, AA93G00156,
AA93G00164, AA93G00170, AA93G00176, AA93G00177, AA93G00182, AA93G00198, AA93G00201, AA93G00210, AA93G00211, AA93G00235, AA93G00247, AA93G00276, AA93G00277, AA93G00278, AA93G00283, AA94G00014, AA94G00018, AA95G00005, AA95G00010, AA95G00014, AA96G00005, AA96G00026, AA96G00028, AA96G00077, AA96G00078,
AA96G00082, AA96G00106, AA96G00108, AA96G00109, AA96G00110, AA96G00137, AA96G00150, AA96G00158, AA97G00010, AA97G00011, AA97G00018, AA97G00019, AA98G00003, AA98G00007, AA9G00005, AA9G00007, AA9G00018, AA9G00034, AA9G00043, AA9G00049, AA9G00050, AA9G00054, AA9G00058, AA9G00084, AA9G00105,
AA9G00109, AA9G00113, AA9G00116, AA9G00148, AA9G00158, AA9G00162, AA9G00167

Regulon: AA31G00664 targets
